Murein Recycling in Micromonospora rifamycinica DSM 44983
Subsystem of EMBL GEMs Micromonospora rifamycinica DSM 44983, a genome-scale metabolic model of Micromonospora rifamycinica DSM 44983. It holds 24 reactions and 16 genes.
The model file names no subsystems; reactions are grouped by the subsystem or pathway that their identifiers have in BiGG, VMH, KEGG or MetaCyc, so a group may be only a fragment of its pathway.

1. D-alanine-D-alanine dipeptidase, EC 3.4.13.22
   D-Alanyl-D-alanine + H2O → 2 D-Alanine  (cytosol)
   Genes: WP_067313043.1

2. Murein D,D-endopeptidase (murein4px4p) (periplasm)
   H2O + Two disacharide linked murein units, tetrapeptide corsslinked tetrapeptide (A2pm->D-ala) (middle of chain) → Two linked disacharide tetrapeptide murein units (uncrosslinked, middle of chain)  (periplasm)
   Genes: WP_067312726.1

3. Murein lytic transglycosylase (murein4p4p) (periplasm)
   Two linked disacharide tetrapeptide murein units (uncrosslinked, middle of chain) → 2 N-Acetyl-D-glucosamine(anhydrous)N-Acetylmuramyl-tetrapeptide  (periplasm)

4. N-Acetyl-D-glucosamine(anhydrous)N-Acetylmuramyl-tetrapeptide amidase (periplasm)
   N-Acetyl-D-glucosamine(anhydrous)N-Acetylmuramyl-tetrapeptide + H2O → L-alanine-D-glutamate-meso-2,6-diaminoheptanedioate-D-alanine + N-Acetyl-D-glucosamine(anhydrous)N-Acetylmuramic acid  (periplasm)
   Genes: WP_067313233.1

5. Tetrapeptide (LalaDgluMdapDala) transport via ABC system (periplasm)
   ATP [cytosol] + H2O [cytosol] + L-alanine-D-glutamate-meso-2,6-diaminoheptanedioate-D-alanine [periplasm] → L-alanine-D-glutamate-meso-2,6-diaminoheptanedioate-D-alanine [cytosol] + ADP [cytosol] + H+ [cytosol] + Phosphate [cytosol]
   Genes: (WP_067309634.1 and WP_067309765.1 and WP_067309768.1 and WP_067309779.1 and WP_089004152.1) or (WP_067309634.1 and WP_067309768.1 and WP_067309779.1 and WP_067314927.1 and WP_089004152.1) or (WP_067309765.1 and WP_067309768.1 and WP_067309771.1 and WP_067309779.1 and WP_089004152.1)

6. Tetrapeptide L,D-carboxypeptidase
   L-alanine-D-glutamate-meso-2,6-diaminoheptanedioate-D-alanine + H2O → L-alanine-D-glutamate-meso-2,6-diaminoheptanedioate + D-Alanine  (cytosol)
   Genes: WP_067313167.1

7. UDP-N-acetylmuramate:L-alanyl-gamma-D-glutamyl-meso-diaminopimelate ligase
   L-alanine-D-glutamate-meso-2,6-diaminoheptanedioate + ATP + UDP-N-acetylmuramate → ADP + H+ + Phosphate + UDP-N-acetylmuramoyl-L-alanyl-D-gamma-glutamyl-meso-2,6-diaminopimelate  (cytosol)

8. GlcNAc-anhMurNAc tetrapeptide transport in via proton symport (periplasm)
   N-Acetyl-D-glucosamine(anhydrous)N-Acetylmuramyl-tetrapeptide [periplasm] + H+ [periplasm] → N-Acetyl-D-glucosamine(anhydrous)N-Acetylmuramyl-tetrapeptide [cytosol] + H+ [cytosol]

9. N-Acetyl-D-glucosamine(anhydrous)N-Acetylmuramyl-tetrapeptide amidase
   N-Acetyl-D-glucosamine(anhydrous)N-Acetylmuramyl-tetrapeptide + H2O → L-alanine-D-glutamate-meso-2,6-diaminoheptanedioate-D-alanine + N-Acetyl-D-glucosamine(anhydrous)N-Acetylmuramic acid  (cytosol)
   Genes: WP_067313233.1

10. N-Acetyl-D-glucosamine(anhydrous)N-Acetylmuramyl beta -1,4-N-acetylglucosaminidase
   N-Acetyl-D-glucosamine(anhydrous)N-Acetylmuramic acid + H2O → N-Acetyl-D-glucosamine + 1,6-anhydrous-N-Acetylmuramate  (cytosol)
   Genes: WP_067314433.1

11. N-acetylglucosamine kinase, EC 2.7.1.59
   N-Acetyl-D-glucosamine + ATP → N-Acetyl-D-glucosamine 6-phosphate + ADP + H+  (cytosol)

12. 1,6-anhydrous-N-Acetylmuramate kinase
   1,6-anhydrous-N-Acetylmuramate + ATP + H2O → N-acetylmuramate 6-phosphate + ADP + H+  (cytosol)

13. N-Acetyl-D-glucosamine(anhydrous)N-Acetylmuramyl-tetrapeptide L,D-carboxypeptidase
   N-Acetyl-D-glucosamine(anhydrous)N-Acetylmuramyl-tetrapeptide + H2O → D-Alanine + N-Acetyl-D-glucosamine(anhydrous)N-Acetylmuramyl-tripeptide  (cytosol)
   Genes: WP_067313167.1

14. N-Acetyl-D-glucosamine(anhydrous)N-Acetylmuramyl-tripeptide amidase
   N-Acetyl-D-glucosamine(anhydrous)N-Acetylmuramyl-tripeptide + H2O → L-alanine-D-glutamate-meso-2,6-diaminoheptanedioate + N-Acetyl-D-glucosamine(anhydrous)N-Acetylmuramic acid  (cytosol)
   Genes: WP_067313233.1

15. N-Acetyl-D-glucosamine(anhydrous)N-Acetylmuramyl-tripeptide beta -1,4-N-acetylglucosaminidase
   N-Acetyl-D-glucosamine(anhydrous)N-Acetylmuramyl-tripeptide + H2O → N-Acetyl-D-glucosamine + 1,6-anhydrous-N-Acetylmuramyl-tripeptide  (cytosol)
   Genes: WP_067314433.1

16. Anhydrous-N-Acetylmuramyl-tripeptide amidase
   1,6-anhydrous-N-Acetylmuramyl-tripeptide + H2O → L-alanine-D-glutamate-meso-2,6-diaminoheptanedioate + 1,6-anhydrous-N-Acetylmuramate  (cytosol)
   Genes: WP_067313233.1

17. N-Acetyl-D-glucosamine(anhydrous)N-Acetylmuramyl-tetrapeptide beta -1,4-N-acetylglucosaminidase
   N-Acetyl-D-glucosamine(anhydrous)N-Acetylmuramyl-tetrapeptide + H2O → N-Acetyl-D-glucosamine + 1,6-anhydrous-N-Acetylmuramyl-tetrapeptide  (cytosol)
   Genes: WP_067314433.1

18. Anhydrous-N-Acetylmuramyl-tetrapeptide amidase
   1,6-anhydrous-N-Acetylmuramyl-tetrapeptide + H2O → L-alanine-D-glutamate-meso-2,6-diaminoheptanedioate-D-alanine + 1,6-anhydrous-N-Acetylmuramate  (cytosol)
   Genes: WP_067313233.1

19. Anhydrous-N-Acetylmuramyl-tetrapeptide L,D-carboxypeptidase
   1,6-anhydrous-N-Acetylmuramyl-tetrapeptide + H2O → D-Alanine + 1,6-anhydrous-N-Acetylmuramyl-tripeptide  (cytosol)
   Genes: WP_067313167.1

20. Murein D,D-endopeptidase (murein5px4p) (periplasm)
   H2O + Two disacharide linked murein units, pentapeptide crosslinked tetrapeptide (A2pm->D-ala) (middle of chain) → Two linked disacharide pentapeptide and tetrapeptide murein units (uncrosslinked, middle of chain)  (periplasm)
   Genes: WP_067312726.1

21. Murein L,D-endopeptidase (murein5px3p) (periplasm)
   H2O + Two disacharide linked murein units, pentapeptide corsslinked tripeptide (A2pm->A2pm) (middle of chain) → Two linked disacharide pentapeptide and tripeptide murein units (uncrosslinked, middle of chain)  (periplasm)
   Genes: WP_067303066.1 or WP_067308500.1 or WP_084261155.1 or WP_089004352.1

22. Murein lytic transglycosylase (murein4p3p) (periplasm)
   Two linked disacharide tetrapeptide and tripeptide murein units (uncrosslinked, middle of chain) → N-Acetyl-D-glucosamine(anhydrous)N-Acetylmuramyl-tripeptide + N-Acetyl-D-glucosamine(anhydrous)N-Acetylmuramyl-tetrapeptide  (periplasm)

23. N-Acetyl-D-glucosamine(anhydrous)N-Acetylmuramyl-tripeptide amidase (periplasm)
   N-Acetyl-D-glucosamine(anhydrous)N-Acetylmuramyl-tripeptide + H2O → L-alanine-D-glutamate-meso-2,6-diaminoheptanedioate + N-Acetyl-D-glucosamine(anhydrous)N-Acetylmuramic acid  (periplasm)
   Genes: WP_067313233.1

24. Tripeptide (LalaDgluMdap) transport via ABC system (periplasm)
   ATP [cytosol] + H2O [cytosol] + L-alanine-D-glutamate-meso-2,6-diaminoheptanedioate [periplasm] → L-alanine-D-glutamate-meso-2,6-diaminoheptanedioate [cytosol] + ADP [cytosol] + H+ [cytosol] + Phosphate [cytosol]
   Genes: WP_067309634.1 and WP_067309768.1 and WP_067309779.1 and WP_067314927.1 and WP_089004152.1

Genes: WP_067309634.1, WP_067309768.1, WP_067309779.1, WP_067314927.1, WP_089004152.1, WP_067313167.1, WP_067309765.1, WP_067309771.1, WP_067313233.1, WP_067314433.1, WP_067313043.1, WP_067312726.1, WP_067303066.1, WP_067308500.1, WP_084261155.1, WP_089004352.1